A KEGG organism pathway
Organism: Chondrocystis sp. NIES-4102 (Prokaryotes > Bacteria > Cyanobacteriota > Chondrocystis)
Genes are placed on KEGG's reference pathway by orthology. The organism may not use every step.

Reactions:
* 3-Chloro-2-methyldienelactone => 3-Chloro-2-methylmaleylacetate. 3-Chloro-2-methyldienelactone + H2O <=> 3-Chloro-2-methylmaleylacetate (R09220, EC 3.1.1.45). Catalysed by carboxymethylenebutenolidase: NIES4102_36850.
* 2-Chloro-5-methyl-cis-dienelactone => 2-Chloro-5-methylmaleylacetate. 2-Chloro-5-methyl-cis-dienelactone + H2O <=> 2-Chloro-5-methylmaleylacetate (R09222, EC 3.1.1.45). Catalysed by carboxymethylenebutenolidase: NIES4102_36850.

This pathway is Toluene degradation - Chondrocystis sp. NIES-4102.
KEGG pathway chon00623
Class: Metabolism > Xenobiotics biodegradation and metabolism
